Gluconeogenesis in Heliorestis convoluta

Class: Carbohydrate biosynthesis. Proteins placed by automatic annotation (unreviewed entries).

Member: glucose-6-phosphate isomerase (EC 5.3.1.9). Genes: pgi (FTV88_0026, A0A5Q2N0Y1)
  alpha-D-glucose 6-phosphate = beta-D-fructose 6-phosphate [RHEA:11816]
Member: triose-phosphate isomerase (EC 5.3.1.1). Genes: tpiA (FTV88_0041, A0A5Q2N1I2)
  D-glyceraldehyde 3-phosphate = dihydroxyacetone phosphate [RHEA:18585]
